Organism: Solanum tuberosum
Source: MapMan bin assignment (Mercator4 v7, UniTato)

Genes assigned to this bin (2):
- Soltu.DM.07G026700
- Soltu.DM.12G021390

MapMan bin: Chromatin organisation > nucleosome remodeling > SWI/SNF chromatin remodeling complexes > MINU-associated complex > component *(OPF/PMS1)
Identifier: 11.4.1.4.9
Parent bin: Chromatin organisation > nucleosome remodeling > SWI/SNF chromatin remodeling complexes > MINU-associated complex
